Folate transport and metabolism - Acinetobacter nosocomialis
KEGG pathway ano04981
Organism: Acinetobacter nosocomialis (Prokaryotes > Bacteria > other Gammaproteobacteria > Acinetobacter)
Derived from the reference map by orthology, which does not show that the pathway is active here.
Class: Organismal Systems > Digestive system

Genes
  RR32_12955: 5-formyltetrahydrofolate cyclo-ligase [K01934; EC 6.3.3.2]
  RR32_15755: diacylglycerol kinase [K00287; EC 1.5.1.3]
  glyA (RR32_06075): serine hydroxymethyltransferase [K00600; EC 2.1.2.1]
  RR32_15750: thymidylate synthase [K00560; EC 2.1.1.45]
  RR32_13300: methionine synthase [K00548; EC 2.1.1.13]
